Pathway: Mannose type O-glycan biosynthesis - Winmispira thermophila DSM 6192
KEGG pathway sta00515
Organism: Winmispira thermophila DSM 6192 (Prokaryotes > Bacteria > Spirochaetota > Winmispira)
The steps and any description are KEGG's general ones. This genome's genes are matched to them by orthology.
Class: Metabolism > Glycan biosynthesis and metabolism

Biosynthesis of mammalian O-mannosyl glycans is initiated by the transfer of mannose from mannose-P-Dol to serine or threonine residue, followed by extensions with N-acetylglucosamine (GlcNAc) and galactose (Gal) to generate core M1, M2 and M3 glycans. Core M1 and M2 glycans can then be further attached by fucose residues, sialic acid terminals and sulfatded glucuroinc acid terminals. Core M3 glycan is involved in the synthesis of alpha-dystroglycan, a heavily glycosylated protein found in muscle and brain tissues. Core M3 glycan contains a tandem repeat of ribitol 5-phosphate (Rbo5P) and -alpha3-GlcA-beta3-Xyl- repeating structures. Defects of genes encoding core glycans and modified core M3 glycans are associated with various congenital diseases, such as muscular dystrophies caused by reduced O-mannosylation of alpha-dystroglycan in skeletal muscles.

Reactions
  Dolichyl phosphate D-mannose + [Protein]-L-serine => (Man)1 (Ser/Thr)1. Dolichyl phosphate D-mannose + [Protein]-L-serine <=> Dolichyl phosphate + G13027 (R07620, EC 2.4.1.109). Catalysed by dolichyl-phosphate-mannose-protein mannosyltransferase: STHERM_c17650.
